L-histidine biosynthesis in Gimesia benthica

Class: Amino-acid biosynthesis. Proteins placed by automatic annotation (unreviewed entries).

Sub-pathway: L-histidine from 5-phospho-alpha-D-ribose 1-diphosphate
Step 1 of 9: ATP phosphoribosyltransferase (EC 2.4.2.17). Genes: hisG (F1728_21735, A0A6I6AFI0)
  1-(5-phospho-beta-D-ribosyl)-ATP + diphosphate = 5-phospho-alpha-D-ribose 1-diphosphate + ATP [RHEA:18473]
Step 3 of 9: phosphoribosyl-AMP cyclohydrolase (EC 3.5.4.19); phosphoribosyl-ATP diphosphatase (EC 3.6.1.31). Genes: hisI (F1728_14220, A0A6I6ADX2)
  1-(5-phospho-beta-D-ribosyl)-5'-AMP + H2O = 1-(5-phospho-beta-D-ribosyl)-5-[(5-phospho-beta-D-ribosylamino)methylideneamino]imidazole-4-carboxamide [RHEA:20049]
  1-(5-phospho-beta-D-ribosyl)-ATP + H2O = 1-(5-phospho-beta-D-ribosyl)-5'-AMP + diphosphate + H(+) [RHEA:22828]
Step 4 of 9: 1-(5-phosphoribosyl)-5-[(5-phosphoribosylamino)methylideneamino]imidazole-4-carboxamide isomerase (EC 5.3.1.16). Genes: hisA (F1728_09440, A0A6I6A9G9)
  1-(5-phospho-beta-D-ribosyl)-5-[(5-phospho-beta-D-ribosylamino)methylideneamino]imidazole-4-carboxamide = 5-[(5-phospho-1-deoxy-D-ribulos-1-ylimino)methylamino]-1-(5-phospho-beta-D-ribosyl)imidazole-4-carboxamide [RHEA:15469]
Step 5 of 9: imidazole glycerol-phosphate synthase (EC 4.3.2.10). Genes: hisF (F1728_12905, A0A6I6ACZ5)
  5-[(5-phospho-1-deoxy-D-ribulos-1-ylimino)methylamino]-1-(5-phospho-beta-D-ribosyl)imidazole-4-carboxamide + L-glutamine = D-erythro-1-(imidazol-4-yl)glycerol 3-phosphate + 5-amino-1-(5-phospho-beta-D-ribosyl)imidazole-4-carboxamide + L-glutamate + H(+) [RHEA:24793]
Step 5 of 9: imidazole glycerol-phosphate synthase (EC 4.3.2.10); glutaminase (EC 3.5.1.2). Genes: hisH (F1728_09445, A0A6I6A8U2)
  5-[(5-phospho-1-deoxy-D-ribulos-1-ylimino)methylamino]-1-(5-phospho-beta-D-ribosyl)imidazole-4-carboxamide + L-glutamine = D-erythro-1-(imidazol-4-yl)glycerol 3-phosphate + 5-amino-1-(5-phospho-beta-D-ribosyl)imidazole-4-carboxamide + L-glutamate + H(+) [RHEA:24793]
  L-glutamine + H2O = L-glutamate + NH4(+) [RHEA:15889]
Step 6 of 9: imidazoleglycerol-phosphate dehydratase (EC 4.2.1.19). Genes: hisB (F1728_10975, A0A6I6ABQ8)
  D-erythro-1-(imidazol-4-yl)glycerol 3-phosphate = 3-(imidazol-4-yl)-2-oxopropyl phosphate + H2O [RHEA:11040]
Step 7 of 9: histidinol-phosphate transaminase (EC 2.6.1.9). Genes: hisC (F1728_10980, A0A6I6ADG4)
  L-histidinol phosphate + 2-oxoglutarate = 3-(imidazol-4-yl)-2-oxopropyl phosphate + L-glutamate [RHEA:23744]
Step 8 of 9: histidinol-phosphatase (EC 3.1.3.15). Genes: hisN (F1728_02150, A0A6I6A661)
  L-histidinol phosphate + H2O = L-histidinol + phosphate [RHEA:14465]
Step 9 of 9: histidinol dehydrogenase (EC 1.1.1.23). Genes: hisD (F1728_03145, A0A6I6A860)
  L-histidinol + 2 NAD(+) + H2O = L-histidine + 2 NADH + 3 H(+) [RHEA:20641]
